Polyketide sugar unit biosynthesis - Corynebacterium comes
KEGG pathway ccoe00523
Organism: Corynebacterium comes (Prokaryotes > Bacteria > Actinomycetota > Corynebacterium)
Genes are placed on KEGG's reference pathway by orthology. The organism may not use every step.
Class: Metabolism > Metabolism of terpenoids and polyketides

dTDP-L-Rha biosynthesis, Glc-1P => dTDP-L-Rha (module M00793, complete in this genome)
(1) D-Glucose 1-phosphate => dTDP-glucose. dTTP + D-Glucose 1-phosphate <=> Diphosphate + dTDP-glucose (R02328, EC 2.7.7.24). Catalysed by glucose-1-phosphate thymidylyltransferase: rmlA1 (CETAM_01690).
(2) dTDP-glucose => dTDP-4-oxo-6-deoxy-D-glucose. dTDP-glucose <=> dTDP-4-oxo-6-deoxy-D-glucose + H2O (R06513, EC 4.2.1.46). Catalysed by dTDP-glucose 4,6-dehydratase: rmlB (CETAM_01700).
(3) dTDP-4-oxo-6-deoxy-D-glucose <=> dTDP-4-dehydro-beta-L-rhamnose (R06514, EC 5.1.3.13). Catalysed by dTDP-4-dehydrorhamnose 3,5-epimerase/reductase: rmlD (CETAM_01695).
(4) dTDP-4-dehydro-beta-L-rhamnose => dTDP-L-rhamnose. dTDP-L-rhamnose + NADP+ <=> dTDP-4-dehydro-beta-L-rhamnose + NADPH + H+ (R02777, EC 1.1.1.133). Catalysed by dTDP-4-dehydrorhamnose 3,5-epimerase/reductase: rmlD.

Modules complete in this genome
dTDP-L-Rha biosynthesis, Glc-1P => dTDP-L-Rha (M00793)
